MapMan bin: Protein modification > glycosylation > N-linked glycosylation > complex N-glycan maturation > N-acetylglucosamine transferase (GnT-I)
Species: Phyllostachys edulis
Database: MapMan bin assignment (PLAZA 5.0)
Identifier: 18.1.1.6.5
Parent bin: Protein modification > glycosylation > N-linked glycosylation > complex N-glycan maturation

Genes assigned to this bin (1):
- PH02Gene28062
